Complex: Predicted complex APOD-C8orf34-HSCB-RPE and others
Organism: Homo sapiens
Complex Portal accession: CPX-11126

Components:
1. APOD (Apolipoprotein D, UniProt P05090)
2. TFPI (Tissue factor pathway inhibitor, UniProt P10646)
3. C8orf34 (Uncharacterized protein C8orf34, UniProt Q49A92)
4. HSCB (Iron-sulfur cluster co-chaperone protein HscB, UniProt Q8IWL3)
5. RPE (Ribulose-phosphate 3-epimerase, UniProt Q96AT9)

hu.MAP: huMAP3_12346.1
Evidence: machine learning method evidence used in automatic assertion (ECO:0008004)